Pathway: Thiamine metabolism - Desulfomicrobium sp. ZS1
KEGG pathway desu00730
Organism: Desulfomicrobium sp. ZS1 (Prokaryotes > Bacteria > Thermodesulfobacteriota > Desulfomicrobium)
The steps and any description are KEGG's general ones. This genome's genes are matched to them by orthology.
Class: Metabolism > Metabolism of cofactors and vitamins

[Thiamine salvage pathway, HMP/HET => TMP (module M00899, complete in this genome)]
1. 5-(2-Hydroxyethyl)-4-methylthiazole => 4-Methyl-5-(2-phosphooxyethyl)thiazole. ATP + 5-(2-Hydroxyethyl)-4-methylthiazole <=> ADP + 4-Methyl-5-(2-phosphooxyethyl)thiazole (R04448, EC 2.7.1.50). Catalysed by hydroxyethylthiazole kinase: thiM (NLA06_04930).
2. New starting compound: 4-Amino-5-hydroxymethyl-2-methylpyrimidine => 4-Amino-2-methyl-5-(phosphooxymethyl)pyrimidine. ATP + 4-Amino-5-hydroxymethyl-2-methylpyrimidine <=> ADP + 4-Amino-2-methyl-5-(phosphooxymethyl)pyrimidine (R03471, EC 2.7.1.49). Catalysed by hydroxymethylpyrimidine/phosphomethylpyrimidine kinase: thiD (NLA06_04920).
3. 4-Amino-2-methyl-5-(phosphooxymethyl)pyrimidine => 4-Amino-5-hydroxymethyl-2-methylpyrimidine diphosphate. ATP + 4-Amino-2-methyl-5-(phosphooxymethyl)pyrimidine <=> ADP + 4-Amino-5-hydroxymethyl-2-methylpyrimidine diphosphate (R04509, EC 2.7.4.7). Catalysed by hydroxymethylpyrimidine/phosphomethylpyrimidine kinase: thiD.
4. 4-Amino-5-hydroxymethyl-2-methylpyrimidine diphosphate + 4-Methyl-5-(2-phosphooxyethyl)thiazole => Thiamin monophosphate. 4-Amino-5-hydroxymethyl-2-methylpyrimidine diphosphate + 4-Methyl-5-(2-phosphooxyethyl)thiazole <=> Diphosphate + Thiamin monophosphate (R03223, EC 2.5.1.3). Catalysed by thiamine-phosphate pyrophosphorylase: thiE (NLA06_04005), thiE (NLA06_04925).

[Thiamine biosynthesis, prokaryotes, AIR (+ DXP/tyrosine) => TMP/TPP (module M00127, partly present)]
1. Sulfur-carrier protein => Adenylyl-[sulfur-carrier protein]. Sulfur-carrier protein + ATP <=> Adenylyl-[sulfur-carrier protein] + Diphosphate (R07459, EC 2.7.7.73). Catalysed by sulfur carrier protein ThiS adenylyltransferase: thiF (NLA06_04010).
2. Adenylyl-[sulfur-carrier protein] => Thiocarboxy-[sulfur-carrier protein]. Reaction R07461. No gene is listed for this step.
3. New starting compound: L-Tyrosine => Iminoglycine. L-Tyrosine + S-Adenosyl-L-methionine + Reduced acceptor <=> Iminoglycine + 4-Cresol + 5'-Deoxyadenosine + L-Methionine + Acceptor (R10246, EC 4.1.99.19). Catalysed by 2-iminoacetate synthase: thiH (NLA06_04015).
4. 1-Deoxy-D-xylulose 5-phosphate + Iminoglycine + Thiocarboxy-[sulfur-carrier protein] => 2-[(2R,5Z)-2-Carboxy-4-methylthiazol-5(2H)-ylidene]ethyl phosphate. 1-Deoxy-D-xylulose 5-phosphate + Iminoglycine + Thiocarboxy-[sulfur-carrier protein] <=> 2-[(2R,5Z)-2-Carboxy-4-methylthiazol-5(2H)-ylidene]ethyl phosphate + Sulfur-carrier protein + 2 H2O (R10247, EC 2.8.1.10). Catalysed by thiazole synthase: NLA06_04020.
5. 2-[(2R,5Z)-2-Carboxy-4-methylthiazol-5(2H)-ylidene]ethyl phosphate => 2-(2-Carboxy-4-methylthiazol-5-yl)ethyl phosphate. Reaction R09977. No gene is listed for this step.
6. New starting compound: Aminoimidazole ribotide => 4-Amino-2-methyl-5-(phosphooxymethyl)pyrimidine. Aminoimidazole ribotide + S-Adenosyl-L-methionine <=> 4-Amino-2-methyl-5-(phosphooxymethyl)pyrimidine + 5'-Deoxyadenosine + L-Methionine + Formate + CO (R03472, EC 4.1.99.17). Catalysed by phosphomethylpyrimidine synthase: thiC (NLA06_05855).
7. 4-Amino-2-methyl-5-(phosphooxymethyl)pyrimidine => 4-Amino-5-hydroxymethyl-2-methylpyrimidine diphosphate. Reaction R04509 (thiD), as in step 3 of module M00899.
8. 4-Amino-5-hydroxymethyl-2-methylpyrimidine diphosphate + 2-(2-Carboxy-4-methylthiazol-5-yl)ethyl phosphate => Thiamin monophosphate. 4-Amino-5-hydroxymethyl-2-methylpyrimidine diphosphate + 2-(2-Carboxy-4-methylthiazol-5-yl)ethyl phosphate <=> Thiamin monophosphate + Diphosphate + CO2 (R10712, EC 2.5.1.3). Catalysed by thiamine-phosphate pyrophosphorylase: thiE.
9. Thiamin monophosphate => Thiamin diphosphate. Reaction R00617. No gene is listed for this step.

[Further reactions]
- Thiamine => Thiamin diphosphate. ATP + Thiamine <=> AMP + Thiamin diphosphate (R00619, EC 2.7.6.2). Catalysed by thiamine pyrophosphokinase: NLA06_17025.
- Thiamin diphosphate => Thiamin triphosphate. Thiamin diphosphate + ADP <=> Thiamin triphosphate + AMP (R11319, EC 2.7.4.3). Catalysed by adenylate kinase: NLA06_04060.
- D-Glyceraldehyde 3-phosphate + Pyruvate => 1-Deoxy-D-xylulose 5-phosphate. Pyruvate + D-Glyceraldehyde 3-phosphate <=> 1-Deoxy-D-xylulose 5-phosphate + CO2 (R05636, EC 2.2.1.7). Catalysed by 1-deoxy-D-xylulose-5-phosphate synthase: dxs (NLA06_05015).
- [Enzyme]-cysteine + L-Cysteine => [Enzyme]-S-sulfanylcysteine. [Enzyme]-cysteine + L-Cysteine <=> [Enzyme]-S-sulfanylcysteine + L-Alanine (R07460, EC 2.8.1.7). Catalysed by cysteine desulfurase: NLA06_10220.

[Modules complete in this genome]
- Thiamine salvage pathway, HMP/HET => TMP (M00899)
